Carbohydrate metabolism > starch metabolism > degradation
Galdieria sulphuraria, MapMan bin assignment (Mercator4 X4, Ensembl Plants 39)

Identifier: 3.2.2
Parent bin: Carbohydrate metabolism > starch metabolism
Child terms with annotated genes: Carbohydrate metabolism > starch metabolism > degradation > hydrolysis and phosphorolysis (7); Carbohydrate metabolism > starch metabolism > degradation > maltose metabolism (3)

Carbohydrate metabolism > starch metabolism > degradation > hydrolysis and phosphorolysis (7):
- Gasu_29320 (beta-amylase)
- Gasu_05830 (isoamylase)
- Gasu_53650 (starch phosphorylase)
- Gasu_10920 (isoamylase)
- Gasu_26320 (starch phosphorylase)
- Gasu_04150 (beta-amylase)
- Gasu_58550 (beta-amylase)

Carbohydrate metabolism > starch metabolism > degradation > maltose metabolism (3):
Gasu_26320, Gasu_34050, Gasu_53650
